Organism: Rhodoferax fermentans. Proteins placed by automatic annotation (unreviewed entries).

Sub-pathway: D-glycero-alpha-D-manno-heptose 7-phosphate and D-glycero-beta-D-manno-heptose 7-phosphate from sedoheptulose 7-phosphate
Step 1 of 1: D-sedoheptulose-7-phosphate isomerase (EC 5.3.1.28). Genes: gmhA (RF819_10080, A0A1T1AY50)
  2 D-sedoheptulose 7-phosphate = D-glycero-alpha-D-manno-heptose 7-phosphate + D-glycero-beta-D-manno-heptose 7-phosphate [RHEA:27489]

Pathway: D-glycero-D-manno-heptose 7-phosphate biosynthesis (carbohydrate biosynthesis) in Rhodoferax fermentans.
